Aminosugar metabolism in Bacteroides plebeius M12 DSM 17135
Subsystem of AGORA2 Bacteroides plebeius M12 DSM 17135, a genome-scale metabolic model of Bacteroides plebeius M12 DSM 17135, version 2.01. It holds 11 reactions and 22 genes.

reaction | equation | compartment | EC | gene rule | PMID
ACNML: N-Acetylneuraminate lyase | N-acetylneuraminate → N-acetyl-D-mannosamine + Pyruvate | cytosol | 4.1.3.3 | 484018.6.peg.1287 | -
ACGAM2E: N-Acetylglucosamine 2-Epimerase | N-acetyl-D-glucosamine ⇌ N-acetyl-D-mannosamine | cytosol | 5.1.3.8 | 484018.6.peg.1286 or 484018.6.peg.3385 | -
AGDC: N-Acetylglucosamine-6-Phosphate Deacetylase | N-acetyl-D-glucosamine 6-phosphate(2-) + H2O → Acetate + D-Glucosamine 6-phosphate | cytosol | 3.5.1.25 | 484018.6.peg.1144 and 484018.6.peg.1145 | -
G6PDA: Glucosamine-6-Phosphate Deaminase | D-Glucosamine 6-phosphate + H2O → D-Fructose 6-phosphate + Ammonium | cytosol | 3.5.99.6 | 484018.6.peg.1772 and 484018.6.peg.1773 | -
GF6PTA: Glutamine-Fructose-6-Phosphate Transaminase | D-Fructose 6-phosphate + L-glutamine → D-Glucosamine 6-phosphate + L-glutamate | cytosol | 2.6.1.16 | 484018.6.3457.peg | -
AHEXASE3: Hexosaminidase | N,N-diacetylchitobiose + H2O ⇌ 2 N-acetyl-D-glucosamine | cytosol | 3.2.1.52 | 484018.6.peg.1279 or 484018.6.peg.130 or 484018.6.peg.2458 or 484018.6.peg.2642 or 484018.6.peg.38 or (484018.6.peg.896 and 484018.6.peg.897) or 484018.6.peg.975 | -
UAGDP: UDP-N-Acetylglucosamine Diphosphorylase | N-Acetyl-D-glucosamine 1-phosphate + H+ + UTP → Diphosphate + UDP-N-acetyl-alpha-D-glucosamine(2-) | cytosol | 2.7.7.23 | - | -
UAG4E: UDP-N-Acetylglucosamine 4-Epimerase | UDP-N-acetyl-alpha-D-glucosamine(2-) ⇌ UDP-N-acetyl-D-galactosamine(2-) | cytosol | 5.1.3.7 | 484018.6.peg.1890 or 484018.6.peg.814 | -
UAGAAT: UDP-N-acetylglucosamine acyltransferase | (R)-3-Hydroxytetradecanoyl-[acyl-carrier protein] + UDP-N-acetyl-alpha-D-glucosamine(2-) ⇌ acyl carrier protein + UDP-3-O-(3-hydroxytetradecanoyl)-N-acetylglucosamine | cytosol | 2.3.1.129 | 484018.6.peg.1765 or 484018.6.peg.2815 | -
UAGCVT_r: UDP-N-acetylglucosamine 1-carboxyvinyltransferase (EC 2.5.1.7) | Phosphoenolpyruvate + UDP-N-acetyl-alpha-D-glucosamine(2-) ⇌ phosphate + UDP-N-acetyl-3-O-(1-carboxyvinyl)-D-glucosamine | cytosol | 2.5.1.7 | 484018.6.peg.3425 | -
UDPGALM: UDPgalactopyranose mutase | UDP-D-galactose(2-) → UDP-D-galacto-1,4-furanose | cytosol | 5.4.99.9 | 484018.6.peg.1494 | -